L-proline degradation into L-glutamate in Porphyromonas levii

Class: Amino-acid degradation. Proteins placed by automatic annotation (unreviewed entries).

Sub-pathway: L-glutamate from L-proline
Step 2 of 2: L-glutamate gamma-semialdehyde dehydrogenase (EC 1.2.1.88). Genes: pruA (E4P47_02070, A0A4Y8WQR4)
  L-glutamate 5-semialdehyde + NAD(+) + H2O = L-glutamate + NADH + 2 H(+) [RHEA:30235]
